Lipopolysaccharide Biosynthesis / Recycling in Hyphomicrobium zavarzinii ATCC 27496 ZV 622
Subsystem of EMBL GEMs Hyphomicrobium zavarzinii ATCC 27496 ZV 622, a genome-scale metabolic model of Hyphomicrobium zavarzinii ATCC 27496 ZV 622. It holds 15 reactions and 13 genes.
The model file names no subsystems; reactions are grouped by the subsystem or pathway that their identifiers have in BiGG, VMH, KEGG or MetaCyc, so a group may be only a fragment of its pathway.

- D-Arabinose 5-phosphate + H2O + Phosphoenolpyruvate -> 3-Deoxy-D-manno-octulosonate 8-phosphate + Phosphate in the cytosol. 3-deoxy -D-manno-octulosonic -acid 8-phosphate synthase (EC 2.5.1.55), encoded by WP_020086661.1.
- H2O + 3-Deoxy-D-manno-octulosonate 8-phosphate -> 3-Deoxy-D-manno-2-octulosonate + Phosphate in the cytosol. 3-deoxy-manno-octulosonate-8-phosphatase (EC 3.1.3.45), no gene assigned.
- CTP + 3-Deoxy-D-manno-2-octulosonate -> CMP-3-deoxy-D-manno-octulosonate + Diphosphate in the cytosol. 3-deoxy-manno-octulosonate cytidylyltransferase (EC 2.7.7.38), encoded by WP_020084434.1.
- CMP-3-deoxy-D-manno-octulosonate + 2,3,2'3'-Tetrakis(beta-hydroxymyristoyl)-D-glucosaminyl-1,6-beta-D-glucosamine 1,4'-bisphosphate -> CMP + H+ + KDO-lipid IV(A) in the cytosol. 3-deoxy-D-manno-octulosonic acid transferase (EC 2.4.99.12), encoded by WP_020087757.1.
- CMP-3-deoxy-D-manno-octulosonate + KDO-lipid IV(A) -> CMP + H+ + KDO(2)-lipid IV(A) in the cytosol. 3-deoxy-D-manno-octulosonic acid transferase (EC 2.4.99.13), encoded by WP_020087757.1.
- Cis-hexadec-9-enoyl-[acyl-carrier protein] (n-C16:1) + KDO(2)-lipid IV(A) -> Acyl carrier protein + KDO(2)-lipid IV(A) with palmitoleoyl in the cytosol. Endotoxin Synthesis (palmitoleoyl ACP), no gene assigned.
- (R)-3-Hydroxytetradecanoyl-[acyl-carrier protein] + UDP-N-acetyl-D-glucosamine <-> Acyl carrier protein + UDP-3-O-(3-hydroxytetradecanoyl)-N-acetylglucosamine in the cytosol. UDP-N-acetylglucosamine acyltransferase (EC 2.3.1.129), encoded by WP_020086120.1 or (WP_020086120.1 and WP_020086632.1).
- H2O + UDP-3-O-(3-hydroxytetradecanoyl)-N-acetylglucosamine -> Acetate + UDP-3-O-(3-hydroxytetradecanoyl)-D-glucosamine in the cytosol. UDP-3-O-acetylglucosamine deacetylase (EC 3.5.1.108), encoded by WP_026867879.1.
- (R)-3-Hydroxytetradecanoyl-[acyl-carrier protein] + UDP-3-O-(3-hydroxytetradecanoyl)-D-glucosamine -> Acyl carrier protein + H+ + UDP-2,3-bis(3-hydroxytetradecanoyl)glucosamine in the cytosol. UDP-3-O-(3-hydroxymyristoyl)glucosamine acyltransferase (EC 2.3.1.191), encoded by WP_020086122.1.
- 2,3-Bis(3-hydroxytetradecanoyl)-beta-D-glucosaminyl 1-phosphate + UDP-2,3-bis(3-hydroxytetradecanoyl)glucosamine -> H+ + Lipid A Disaccharide + UDP in the cytosol. Lipid A disaccaride synthase (EC 2.4.1.182), encoded by WP_020086650.1.
- ATP + Lipid A Disaccharide -> ADP + H+ + 2,3,2'3'-Tetrakis(beta-hydroxymyristoyl)-D-glucosaminyl-1,6-beta-D-glucosamine 1,4'-bisphosphate in the cytosol. Tetraacyldisaccharide 4'kinase (EC 2.7.1.130), encoded by WP_020087756.1.
- H2O + UDP-2,3-bis(3-hydroxytetradecanoyl)glucosamine -> 2 H+ + 2,3-Bis(3-hydroxytetradecanoyl)-beta-D-glucosaminyl 1-phosphate + UMP in the cytosol. UDP-sugar hydrolase (EC 3.6.1.54), encoded by WP_020084055.1.
- KDO(2)-lipid IV(A) with palmitoleoyl + Myristoyl-ACP (n-C14:0ACP) -> Acyl carrier protein + Cold adapted KDO(2)-lipid (A) in the cytosol. Endotoxin Synthesis (myristoyl transferase), encoded by WP_020087318.1.
- ATP [cytosol] + H2O [cytosol] + Cold adapted KDO(2)-lipid (A) [cytosol] -> ADP [cytosol] + H+ [cytosol] + Phosphate [cytosol] + Cold adapted KDO(2)-lipid (A) [periplasm]. Lipid (cold) A transport via ABC system (periplasm), encoded by WP_020087172.1 or WP_020087759.1.
- Cold adapted KDO(2)-lipid (A) [periplasm] -> Cold adapted KDO(2)-lipid (A) [extracellular space]. Cold lipid A transport via vector (periplasm to extracellular), no gene assigned.

Genes: WP_020087318.1, WP_020084434.1, WP_020086661.1, WP_020087172.1, WP_020087759.1, WP_020086650.1, WP_020087757.1, WP_020087756.1, WP_020086122.1, WP_020086120.1, WP_020086632.1, WP_026867879.1, WP_020084055.1